Organism: Halalkalibacter krulwichiae AM31D, genome GCF_002109385.1 (Bacilli); 7 of 11 orthologous groups of one pathway present.

- Gdh, Glucose 1-dehydrogenase (COG1063; EC 1.1.1.47): BkAM31D_RS06715 (WP_066154501.1, 379 aa), BkAM31D_RS06750 (WP_066161124.1, 378 aa), BkAM31D_RS10945 (WP_066151775.1, 377 aa), BkAM31D_RS15980 (WP_066152800.1, 412 aa), BkAM31D_RS20770 (WP_066157444.1, 333 aa), BkAM31D_RS21040 (WP_066157628.1, 362 aa)
- GntF, Gluconate kinase (COG1070; EC 2.7.1.12): BkAM31D_RS14780 (WP_066150987.1, 490 aa), BkAM31D_RS19095 (WP_066160546.1, 499 aa), BkAM31D_RS20630 (WP_066157361.1, 504 aa)
- Gad, Gluconate dehydratase (COG4948; EC 4.2.1.39): BkAM31D_RS02550 (WP_084372380.1, 373 aa), BkAM31D_RS15065 (WP_180319879.1, 389 aa), BkAM31D_RS20015 (WP_066157001.1, 372 aa)
- CutA, Glyceraldehyde dehydrogenase large chain (COG1529; EC 1.2.99.8): BkAM31D_RS02860 (WP_066157901.1, 762 aa)
- CutB, Glyceraldehyde dehydrogenase medium chain (COG1319; EC 1.2.99.8): BkAM31D_RS02855 (WP_066157903.1, 288 aa)
- CutC, Glyceraldehyde dehydrogenase small chain (COG2080; EC 1.2.99.8): BkAM31D_RS02865 (WP_235820529.1, 150 aa)
- GarK, Glycerate 2-kinase (COG1929; EC 2.7.1.165): BkAM31D_RS20260 (WP_066157127.1, 382 aa)
Not found in this genome: Gld (COG2303), Gnl (COG3386), GntK (COG3265), GckA (COG2379)

Pathway or system: Non-phosphorylated Entner-Doudoroff pathway.
